A KEGG organism pathway
Organism: Lupinus angustifolius (narrow-leaved blue lupine) (Eukaryotes > Plants > Eudicots > Pea family)
Derived from the reference map by orthology, which does not show that the pathway is active here.

[Reaction sequence 1]
Step 1: sn-Glycerol 3-phosphate => 1-Acyl-sn-glycerol 3-phosphate. sn-Glycerol 3-phosphate + Acyl-CoA <=> 1-Acyl-sn-glycerol 3-phosphate + CoA (R00851, EC 2.3.1.15). Catalysed by glycerol-3-phosphate O-acyltransferase: 109331671, 109333085; glycerol-3-phosphate O-acyltransferase 3/4: 109345042, 109334743; glycerol-3-phosphate acyltransferase: 109359015, 109328459, 109359643, 109361024, 109355982, 109360604, 109325881, 109346266, 109339920, 109357183, 109341507, 109334985.
Step 2: 1-Acyl-sn-glycerol 3-phosphate => Phosphatidate. Phosphatidate + CoA <=> 1-Acyl-sn-glycerol 3-phosphate + Acyl-CoA (R02241, EC 2.3.1.51). Catalysed by 1-acyl-sn-glycerol-3-phosphate acyltransferase: 109328158; lysocardiolipin and lysophospholipid acyltransferase: 109325788, 109337315, 109358337; lysophospholipid acyltransferase: 109349977, 109331888; lysophosphatidic acid acyltransferase / lysophosphatidylinositol acyltransferase: 109334615, 109348240, 109342954; TAG lipase / steryl ester hydrolase / phospholipase A2 / LPA acyltransferase: 109348192, 109337240, 109341517.
Step 3: Phosphatidate => 1,2-Diacyl-sn-glycerol. Phosphatidate + H2O <=> 1,2-Diacyl-sn-glycerol + Orthophosphate (R02239, EC 3.1.3.4). Catalysed by phosphatidate phosphatase LPIN: 109343889, 109336264, 109360901; diacylglycerol diphosphate phosphatase / phosphatidate phosphatase: 109359514, 109341735, 109353428, 109329802, 109346366.
Step 4: 1,2-Diacyl-sn-glycerol => Triacylglycerol. Triacylglycerol + CoA <=> 1,2-Diacyl-sn-glycerol + Acyl-CoA (R02251, EC 2.3.1.20). Catalysed by diacylglycerol O-acyltransferase 1: 109347548, 109328042, 109326199; diacylglycerol O-acyltransferase 2, plant: 109333421; diacylglycerol O-acyltransferase 3, plant: 109329723; diacylglycerol/phytol O-acyltransferase: 109329847, 109343528, 109343529, 109343530, 109345779.

[Reaction sequence 2]
Step 1: Triacylglycerol => 1,2-Diacyl-sn-glycerol. Triacylglycerol + H2O <=> 1,2-Diacyl-sn-glycerol + Fatty acid (R02250, EC 3.1.1.3). Catalysed by TAG lipase / steryl ester hydrolase / phospholipase A2 / LPA acyltransferase: 109348192, 109337240, 109341517.
Step 2: 1,2-Diacyl-sn-glycerol => 1-Acylglycerol. 1,2-Diacyl-sn-glycerol + H2O <=> 1-Acylglycerol + Fatty acid (R02687, EC 3.1.1.3). Catalysed by TAG lipase / steryl ester hydrolase / phospholipase A2 / LPA acyltransferase: 109348192, 109337240, 109341517.
Step 3: 1-Acylglycerol => Glycerol. 1-Acylglycerol + H2O <=> Glycerol + Fatty acid (R01351, EC 3.1.1.23). Catalysed by acylglycerol lipase: 109346505, 109339482, 109347137, 109332162, 109335147, 109346575, 109338802, 109337835, 109337836, 109335665.

[Reaction sequence 3]
Step 1: D-Glucose 1-phosphate => UDP-glucose. UTP + D-Glucose 1-phosphate <=> Diphosphate + UDP-glucose (R00289, EC 2.7.7.9). Catalysed by UTP---glucose-1-phosphate uridylyltransferase: 109343627.
Step 2: UDP-glucose => UDP-6-sulfoquinovose. UDP-glucose + Sulfite <=> UDP-6-sulfoquinovose + H2O (R05775, EC 3.13.1.1). Catalysed by UDP-sulfoquinovose synthase: 109334393.
Step 3: UDP-6-sulfoquinovose + 1,2-Diacyl-sn-glycerol => Sulfoquinovosyldiacylglycerol. UDP-6-sulfoquinovose + 1,2-Diacyl-sn-glycerol <=> Sulfoquinovosyldiacylglycerol + UDP (R06867). Catalysed by sulfoquinovosyltransferase: 109352629, 109363307, 109339080.

[Further reactions]
* sn-Glycerol 3-phosphate => Glycerol. sn-Glycerol 3-phosphate + H2O <=> Glycerol + Orthophosphate (R00841, EC 3.1.3.21). Catalysed by (DL)-glycerol-3-phosphatase: 109355589, 109328953, 109347028.
* Glycerol => sn-Glycerol 3-phosphate. ATP + Glycerol <=> ADP + sn-Glycerol 3-phosphate (R00847, EC 2.7.1.30). Catalysed by glycerol kinase: 109328612, 109355702, 109347760, 109357504.
* 1,2-Diacyl-sn-glycerol => Phosphatidate. ATP + 1,2-Diacyl-sn-glycerol <=> ADP + Phosphatidate (R02240, EC 2.7.1.107). Catalysed by diacylglycerol kinase (ATP): 109328519, 109351898, 109358603, 109362504, 109353746, 109362362, 109351810, 109343274, 109337234, 109344477, 109346899.
* 1,2-Diacyl-3-beta-D-galactosyl-sn-glycerol => Digalactosyl-diacylglycerol. 1,2-Diacyl-3-beta-D-galactosyl-sn-glycerol + UDP-alpha-D-galactose <=> Digalactosyl-diacylglycerol + UDP (R04469, EC 2.4.1.241). Catalysed by digalactosyldiacylglycerol synthase: 109325765, 109336702, 109360761, 109334419, 109348293.
* Digalactosyl-diacylglycerol => 1,2-Diacyl-3-beta-D-galactosyl-sn-glycerol. Digalactosyl-diacylglycerol + H2O <=> 1,2-Diacyl-3-beta-D-galactosyl-sn-glycerol + D-Galactose (R04470, EC 3.2.1.22). Catalysed by alpha-galactosidase: 109337291, 109358516, 109343439, 109325093, 109352690.
* 1,2-Diacyl-3-beta-D-galactosyl-sn-glycerol => 1,2-Diacyl-3-O-[beta-D-galactosyl-(1->6)-beta-D-galactosyl]-sn-glycerol. 2 1,2-Diacyl-3-beta-D-galactosyl-sn-glycerol <=> 1,2-Diacyl-3-O-[beta-D-galactosyl-(1->6)-beta-D-galactosyl]-sn-glycerol + 1,2-Diacyl-sn-glycerol (R04472, EC 2.4.1.184). Catalysed by galactolipid galactosyltransferase: 109329992.
* 1,2-Diacyl-sn-glycerol => 1,2-Diacyl-3-beta-D-galactosyl-sn-glycerol. UDP-alpha-D-galactose + 1,2-Diacyl-sn-glycerol <=> UDP + 1,2-Diacyl-3-beta-D-galactosyl-sn-glycerol (R02691, EC 2.4.1.46). Catalysed by 1,2-diacylglycerol 3-beta-galactosyltransferase: 109326041, 109345964, 109339323, 109328766, 109354684, 109343788.
* 1,2-Diacyl-sn-glycerol => Triacylglycerol. Phospholipid + 1,2-Diacyl-sn-glycerol <=> Lysophospholipid + Triacylglycerol (R05333, EC 2.3.1.158). Catalysed by phospholipid:diacylglycerol acyltransferase: 109355287, 109347629, 109356249, 109334037.
* D-Glyceraldehyde <=> D-Glycerate. D-Glyceraldehyde + NAD+ + H2O <=> D-Glycerate + NADH + H+ (R01752, EC 1.2.1.3). Catalysed by aldehyde dehydrogenase (NAD+): 109327179, 109327180, 109333428, 109360260, 109332944, 109343374, 109350163, 109357703, 109337765, 109331610, 109351565, 109362731; aldehyde dehydrogenase family 7 member A1: 109326919.
* D-Glycerate => 3-Phospho-D-glycerate. ATP + D-Glycerate <=> ADP + 3-Phospho-D-glycerate (R01514, EC 2.7.1.31). Catalysed by D-glycerate 3-kinase: 109342835, 109358577, 109342247.
* Glycerol <=> D-Glyceraldehyde. Glycerol + NADP+ <=> D-Glyceraldehyde + NADPH + H+ (R01041, EC 1.1.1.2). Catalysed by alcohol dehydrogenase (NADP+): 109352391, 109338107, 109360811, 109351477, 109330986, 109359420, 109359521, 109352754.

This pathway is Glycerolipid metabolism - Lupinus angustifolius (narrow-leaved blue lupine).
KEGG pathway lang00561
Class: Metabolism > Lipid metabolism

[Modules complete in this genome]
* Acylglycerol degradation (M00098)
* Triacylglycerol biosynthesis (M00089)
* Sulfoquinovosyldiacylglycerol (SQDG) biosynthesis, glucose-1P => SQDG (M01048)
